Organism: Paenisporosarcina cavernae. Proteins placed by automatic annotation (unreviewed entries).

Sub-pathway: phosphatidylglycerol from CDP-diacylglycerol
Step 1 of 2: CDP-diacylglycerol--glycerol-3-phosphate 1-phosphatidyltransferase (EC 2.7.8.5). Genes: pgsA (D3873_05190, A0A385YUZ3)
  a CDP-1,2-diacyl-sn-glycerol + sn-glycerol 3-phosphate = a 1,2-diacyl-sn-glycero-3-phospho-(1'-sn-glycero-3'-phosphate) + CMP + H(+) [RHEA:12593]

Pathway: phosphatidylglycerol biosynthesis (phospholipid metabolism) in Paenisporosarcina cavernae.
